EMBL GEMs Jannaschia helgolandensis DSM 14858: Nucleotides
Organism: Jannaschia helgolandensis DSM 14858
4 reactions and 2 genes.
The model file names no subsystems; reactions are grouped by the subsystem or pathway that their identifiers have in BiGG, VMH, KEGG or MetaCyc, so a group may be only a fragment of its pathway.

- DAMP + DATP ⇌ 2 DADP in the cytosol. Adenylate kinase (d form), encoded by BMY38_RS15260.
- CMP + CTP ⇌ 2 CDP in the cytosol. Adenylate kinase, encoded by BMY38_RS15260.
- CTP + DCMP ⇌ CDP + DCDP in the cytosol. Adenylate kinase, encoded by BMY38_RS15260.
- ATP + H+ + Sulfate → Adenosine 5'-phosphosulfate + Diphosphate in the cytosol. Sulfate adenylyltransferase (EC 2.7.7.4), encoded by BMY38_RS14450.

Genes: BMY38_RS15260, BMY38_RS14450